DTDP-L-rhamnose biosynthesis in Elizabethkingia bruuniana

Class: Carbohydrate biosynthesis. Proteins placed by automatic annotation (unreviewed entries).

Member: dTDP-4-dehydrorhamnose 3,5-epimerase (EC 5.1.3.13). Genes: rfbC (I6H88_11350, A0A7T7ZW78)
  dTDP-4-dehydro-6-deoxy-alpha-D-glucose = dTDP-4-dehydro-beta-L-rhamnose [RHEA:16969]
Member: dTDP-4-dehydrorhamnose reductase (EC 1.1.1.133). Genes: rfbD (I6H88_04760, A0A7T7V139), I6H88_08145 (A0A7T7V2H2)
  dTDP-beta-L-rhamnose + NADP(+) = dTDP-4-dehydro-beta-L-rhamnose + NADPH + H(+) [RHEA:21796]
